Pathway: Cytoskeleton in muscle cells - Cavia porcellus (domestic guinea pig)
KEGG pathway cpoc04820
Organism: Cavia porcellus (domestic guinea pig) (Eukaryotes > Animals > Mammals > Rodents)
Derived from the reference map by orthology, which does not show that the pathway is active here.
Class: Cellular Processes > Cell motility

Genes:
  Ampd2 (100719930): AMP deaminase 2 isoform X1 [K01490; EC 3.5.4.6]
  Ampd1 (100720840): AMP deaminase 1 isoform X1 [K01490; EC 3.5.4.6]
  Ampd3 (100728217): AMP deaminase 3 [K01490; EC 3.5.4.6]
  Atp1a1 (100192382): sodium/potassium-transporting ATPase subunit alpha-1 [K01539; EC 7.2.2.13]
  Atp1a3 (100712985): sodium/potassium-transporting ATPase subunit alpha-3 [K01539; EC 7.2.2.13]
  Atp1a2 (100729524): sodium/potassium-transporting ATPase subunit alpha-2 [K01539; EC 7.2.2.13]
  100729796: LOW QUALITY PROTEIN: sodium/potassium-transporting ATPase subunit alpha-4 [K01539; EC 7.2.2.13]
  Atp1b1 (100135483): sodium/potassium-transporting ATPase subunit beta-1 [K01540]
  Atp1b3 (100135484): sodium/potassium-transporting ATPase subunit beta-3 [K01540]
  Atp1b4 (100713904): protein ATP1B4 isoform X2 [K01540]
  Atp1b2 (100733951): sodium/potassium-transporting ATPase subunit beta-2 [K01540]
  Eno1 (100306968): alpha-enolase [K01689; EC 4.2.1.11]
  Eno3 (100723905): beta-enolase [K01689; EC 4.2.1.11]
  Eno2 (100723977): gamma-enolase [K01689; EC 4.2.1.11]
  Fmn2 (100713124): formin 2 [K02184]
  Daam2 (100719618): disheveled-associated activator of morphogenesis 2 isoform X2 [K04512]
  Daam1 (100719981): disheveled-associated activator of morphogenesis 1 isoform X1 [K04512]
  Thbs3 (100714970): thrombospondin-3 isoform X1 [K04659]
  Thbs4 (100720036): thrombospondin-4 [K04659]
  Comp (100720040): LOW QUALITY PROTEIN: cartilage oligomeric matrix protein [K04659]
  Thbs2 (100735538): thrombospondin-2 [K04659]
  Dcn (100174912): decorin [K04660]
  Lama1 (100714826): laminin subunit alpha-1 [K05637]
  Lama2 (100716721): laminin subunit alpha-2 isoform X1 [K05637]
  Actb (100135470): actin, cytoplasmic 1 [K05692]
  Actg1 (100731713): actin, cytoplasmic 2 [K05692]
  Vcl (100722183): vinculin isoform X4 [K05700]
  Fn1 (100732865): fibronectin isoform X1 [K05717]
  Itgb1 (100719502): integrin beta-1 isoform X2 [K05719]
  Myl1 (100730483): myosin light chain 1 [K05738]
  Diaph1 (100724692): LOW QUALITY PROTEIN: protein diaphanous homolog 1 [K05740]
  Diaph2 (100723370): diaphanous 2 [K05741]
  Diaph3 (100733267): diaphanous 3 [K05745]
  Tnnc1 (100730526): troponin C, slow skeletal and cardiac muscles [K05865]
  Sptan1 (100715698): spectrin alpha chain, non-erythrocytic 1 [K06114]
  Sptbn1 (100712783): spectrin beta, non-erythrocytic 1/4/5 [K06115]
  Sptbn4 (100724245): spectrin beta, non-erythrocytic 1/4/5 [K06115]
  Sptbn5 (100734280): spectrin beta, non-erythrocytic 1/4/5 [K06115]
  Col1a2 (100719158): collagen alpha-2(I) chain isoform X2 [K06236]
  Col1a1 (100733209): collagen alpha-1(I) chain [K06236]
  Col4a5 (100717641): collagen alpha-5(IV) chain [K06237]
  Col4a6 (100718202): collagen alpha-6(IV) chain isoform X1 [K06237]
  Col4a1 (100718624): collagen alpha-1(IV) chain [K06237]
  Col4a2 (100730120): collagen alpha-2(IV) chain [K06237]
  Col4a3 (100732315): collagen alpha-3(IV) chain [K06237]
  Col4a4 (100732595): collagen alpha-4(IV) chain [K06237]
  Col6a3 (100716662): collagen alpha-3(VI) chain isoform X1 [K06238]
  Col6a5 (100717027): collagen alpha-5(VI) chain [K06238]
  Col6a6 (100717588): collagen alpha-6(VI) chain [K06238]
  Col6a2 (100732068): collagen alpha-2(VI) chain isoform X1 [K06238]
  Col6a1 (100732346): LOW QUALITY PROTEIN: collagen alpha-1(VI) chain [K06238]
  Agrn (100716304): agrin isoform X2 [K06254]
  Hspg2 (100718406): basement membrane-specific heparan sulfate proteoglycan core protein isoform X1 [K06255]
  Sdc1 (100724584): LOW QUALITY PROTEIN: syndecan-1 [K06257]
  Dag1 (100734382): dystroglycan [K06265]
  Tln2 (100716884): talin-2 isoform X1 [K06271]
  Tln1 (100730922): talin-1 isoform X4 [K06271]
  Zyx (100727523): zyxin [K06273]
  Itga2b (100727374): LOW QUALITY PROTEIN: integrin alpha-IIb [K06476]
  Itga1 (100729544): integrin alpha-1 [K06480]
  Itga2 (100729266): LOW QUALITY PROTEIN: integrin alpha-2 [K06481]
  Itga3 (100734983): integrin alpha-3 isoform X2 [K06482]
  Itga4 (100718628): LOW QUALITY PROTEIN: integrin alpha-4 [K06483]
  Itga5 (100725679): integrin alpha-5 [K06484]
  Itga6 (100731242): integrin alpha-6 isoform X1 [K06485]
  Itgav (100728575): integrin alpha-V [K06487]
  Itgb3 (100731365): LOW QUALITY PROTEIN: integrin beta-3 [K06493]
  Itgb4 (100718717): integrin beta-4 isoform X2 [K06525]
  Itga7 (100716758): integrin alpha-7 isoform X1 [K06583]
  Itga8 (100721946): integrin alpha-8 [K06584]
  Itga9 (100716659): integrin alpha-9 [K06585]
  Itga10 (100719833): integrin alpha-10 isoform X1 [K06586]
  Itga11 (100730700): integrin alpha-11 isoform X1 [K06587]
  Itgb5 (100713066): integrin beta-5 [K06588]
  Itgb6 (100718631): integrin beta-6 isoform X2 [K06589]
  Itgb7 (100727605): integrin beta-7 [K06590]
  Itgb8 (100727946): integrin beta-8 [K06591]
  Vcan (100727549): versican core protein [K06793]
  Fbn1 (100717565): fibrillin 1 [K06825]
  Nid2 (100721714): nidogen (entactin) [K06826]
  Nid1 (100730934): nidogen (entactin) [K06826]
  Dsg2 (100736231): desmoglein 2 [K07597]
  Dsc2 (100716280): desmocollin 2 [K07601]
  Vim (100170760): vimentin [K07606]
  Des (100733478): desmin [K07610]
  Lmnb1 (100715172): lamin-B1 [K07611]
  100720465: lamin-B2-like [K07611]
  Lmnb2 (100730501): lamin-B2 [K07611]
  Bgn (100729862): biglycan [K08118]
  Col9a1 (100723407): collagen alpha-1(IX) chain isoform X1 [K08131]
  Col9a2 (100725525): LOW QUALITY PROTEIN: collagen alpha-2(IX) chain [K08131]
  Col9a3 (100734770): collagen alpha-3(IX) chain [K08131]
  Capn3 (100735679): calpain-3 [K08573; EC 3.4.22.54]
  Ank2 (100717265): ankyrin-2 [K09255]
  Ank3 (100734552): ankyrin-3 [K09259]
  Tpm3 (100728267): tropomyosin alpha-3 chain isoform X8 [K09290]
  Csrp3 (100724250): cysteine and glycine-rich protein 3 [K09377]
  Csrp1 (100732962): cysteine and glycine-rich protein 1 [K09377]
  Csrp2 (100735025): cysteine and glycine-rich protein 2 [K09377]
  Jup (100714103): junction plakoglobin [K10056]
  Myl2 (100719658): myosin regulatory light chain 2, ventricular/cardiac muscle isoform [K10351]
  Myh11 (100714060): myosin heavy chain 9/10/11/14 [K10352]
  Myh9 (100718592): myosin heavy chain 9/10/11/14 [K10352]
  Myh14 (100720407): myosin heavy chain 9/10/11/14 [K10352]
  Myh10 (100731176): myosin heavy chain 9/10/11/14 [K10352]
  Acta1 (100716933): actin, alpha skeletal muscle [K10354]
  Capza3 (100716641): F-actin-capping protein subunit alpha-3 [K10364]
  Capza1 (100726521): F-actin-capping protein subunit alpha-1 [K10364]
  Capza2 (100732132): F-actin-capping protein subunit alpha-2 [K10364]
  Capzb (100733325): F-actin-capping protein subunit beta isoform X3 [K10365]
  Dmd (100727002): dystrophin [K10366]
  Tmod1 (100716170): tropomodulin [K10370]
  Tmod3 (100718496): tropomodulin [K10370]
  Tmod2 (100722174): tropomodulin [K10370]
  Tmod4 (100734866): tropomodulin [K10370]
  Tnni1 (100733717): troponin I, slow skeletal muscle [K10371]
  Tnnt1 (100720501): troponin T, slow skeletal muscle [K10372]
  Tpm1 (100717160): tropomyosin 1 [K10373]
  Tpm2 (100730089): tropomyosin 2 [K10374]
  Tpm4 (100734693): tropomyosin 4 [K10375]
  Dsp (100721053): desmoplakin [K10381]
  Plec (100735713): plectin [K10388]
  Trim54 (100727693): tripartite motif-containing protein 54 isoform X1 [K10653]
  Trim55 (100719571): tripartite motif-containing protein 55 isoform X1 [K10654]
  Trim63 (100716828): E3 ubiquitin-protein ligase TRIM63 [K10655; EC 2.3.2.27]
  Tnnc2 (100727660): troponin C, skeletal muscle [K12042]
  Tnni2 (100722531): troponin I, fast skeletal muscle [K12043]
  Tnni3 (100718375): troponin I, cardiac muscle [K12044]
  Tnnt2 (100379561): troponin T, cardiac muscle [K12045]
  Tnnt3 (100734707): troponin T, fast skeletal muscle [K12046]
  Actc1 (100731953): actin, alpha cardiac muscle [K12314]
  Actg2 (100716255): actin, gamma-enteric smooth muscle [K12315]
  Mybpc1 (100719256): myosin-binding protein C, slow-type [K12557]
  Mybpc2 (100719852): myosin-binding protein C, fast-type [K12558]
  Sgcd (100733804): delta-sarcoglycan [K12563]
  Sgcg (100716857): gamma-sarcoglycan [K12564]
  Sgca (100733677): alpha-sarcoglycan [K12565]
  Sgcb (100723371): beta-sarcoglycan [K12566]
  Ttn (100722767): LOW QUALITY PROTEIN: titin [K12567; EC 2.7.11.1]
  Mybpc3 (100726817): myosin-binding protein C, cardiac-type [K12568]
  Emd (100724890): emerin [K12569]
  Lmna (100735212): lamin [K12641]
  Pkp2 (100728409): plakophilin 2 [K12642]
  Myl3 (100718060): myosin light chain 3 [K12749]
  Myl4 (100713818): myosin light chain 4 [K12750]
  Myl9 (100725728): myosin regulatory light polypeptide 9 [K12755]
  Myl11 (100728751): myosin regulatory light chain 2, skeletal muscle isoform [K12758]
  Eln (101789090): elastin [K14211]
  Fhl1 (100734222): four and a half LIM domains protein 1 [K14365]
  Fhl2 (100732487): four and a half LIM domains protein 2 [K14380]
  Sdc3 (100732669): syndecan 3 [K16337]
  Sdc4 (100723253): syndecan-4 [K16338]
  Thbs1 (100727882): LOW QUALITY PROTEIN: thrombospondin-1 [K16857]
  Fbln2 (100714915): fibulin 1/2 [K17307]
  Fbln1 (100721647): fibulin 1/2 [K17307]
  Obscn (100727808): LOW QUALITY PROTEIN: obscurin [K17531; EC 2.7.11.1]
  Neb (100728002): nebulin [K18267]
  Syne1 (100713551): nesprin-1 [K19326]
  Syne2 (100716463): nesprin-2 [K19346]
  Sun2 (100734538): SUN domain-containing protein 1/2 [K19347]
  Sun1 (100735096): SUN domain-containing protein 1/2 [K19347]
  Lbr (100721369): lamin-B receptor isoform X1 [K19532; EC 1.3.1.70]
  Col3a1 (100727269): collagen type III alpha [K19720]
  Col5a3 (100716296): collagen type V/XI/XXIV/XXVII, alpha [K19721]
  Col5a1 (100724382): collagen type V/XI/XXIV/XXVII, alpha [K19721]
  Col5a2 (100726156): collagen type V/XI/XXIV/XXVII, alpha [K19721]
  Col27a1 (100726517): collagen type V/XI/XXIV/XXVII, alpha [K19721]
  Col24a1 (100728661): collagen type V/XI/XXIV/XXVII, alpha [K19721]
  Col11a2 (100733245): collagen type V/XI/XXIV/XXVII, alpha [K19721]
  Col11a1 (100734025): collagen type V/XI/XXIV/XXVII, alpha [K19721]
  Pdlim7 (100712754): PDZ and LIM domain protein 5/6/7 [K19867]
  Ldb3 (100724737): PDZ and LIM domain protein 5/6/7 [K19867]
  Pdlim5 (100732952): PDZ and LIM domain protein 5/6/7 [K19867]
  Myot (100718324): LOW QUALITY PROTEIN: myotilin [K19875]
  Tcap (100724183): telethonin [K19879]
  Actn2 (100712846): alpha-actinin-2 [K21073]
  Actn3 (100730348): alpha-actinin-3 [K21073]
  Ankrd1 (100733077): ankyrin repeat domain-containing protein 1 [K21433]
  Ankrd2 (100716042): ankyrin repeat domain-containing protein 2 isoform X1 [K21434]
  Ankrd23 (100718218): ankyrin repeat domain-containing protein 23 [K21438]
  Syne3 (100725886): nesprin-3 [K21761]
  Mypn (100734734): myopalladin [K22028]
  Lmod2 (100723946): leiomodin [K22030]
  Lmod3 (100732034): leiomodin [K22030]
  Lmod1 (100732130): leiomodin [K22030]
  Sspn (100717001): sarcospan [K22194]
  Fbn3 (100712872): fibrillin 2/3 [K23342]
  Fbn2 (100714331): fibrillin 2/3 [K23342]
  Pdlim1 (100716327): PDZ and LIM domain protein 1/2/3/4 [K23353]
  Pdlim4 (100719018): PDZ and LIM domain protein 1/2/3/4 [K23353]
  Pdlim3 (100725383): PDZ and LIM domain protein 1/2/3/4 [K23353]
  Pdlim2 (100728017): PDZ and LIM domain protein 1/2/3/4 [K23353]
  Sptbn2 (100731189): spectrin beta, non-erythrocytic 2 [K23932]
  Fmnl2 (100723045): formic-like protein [K23957]
  Fmnl3 (100723567): formic-like protein [K23957]
  Fmnl1 (100724081): formic-like protein [K23957]
  Inf2 (100713711): inverted formin-2 [K23958]
  Snta1 (100732931): alpha-syntrophin [K24063]
  Sntb1 (100722957): beta-syntrophin [K24064]
  Sntb2 (100724857): beta-syntrophin [K24064]
  Synpo2 (100734467): synaptopodin-2 [K24066]
  Myh13 (100725899): myosin heavy chain 1/2/3/4/8/13/7B/15 [K24220]
  Myh8 (100726177): myosin heavy chain 1/2/3/4/8/13/7B/15 [K24220]
  Myh4 (100726456): myosin heavy chain 1/2/3/4/8/13/7B/15 [K24220]
  Myh1 (100726730): myosin heavy chain 1/2/3/4/8/13/7B/15 [K24220]
  Myh2 (100727012): myosin heavy chain 1/2/3/4/8/13/7B/15 [K24220]
  100727290: myosin heavy chain 1/2/3/4/8/13/7B/15 [K24220]
  Myh15 (100728611): myosin heavy chain 1/2/3/4/8/13/7B/15 [K24220]
  Myh7b (100731002): myosin heavy chain 1/2/3/4/8/13/7B/15 [K24220]
  Fhl3 (100714809): four and a half LIM domains protein 3 [K24414]
  Nrap (100728447): nebulin-related-anchoring protein [K24421]
  Mybphl (100717987): myosin-binding protein H [K24494]
  Mybph (100722005): myosin-binding protein H [K24494]
  Myom3 (100720977): myomesin [K24495]
  Myom1 (100721489): myomesin [K24495]
  Myom2 (100721762): myomesin [K24495]
  Nebl (100722958): nebulette [K25865]
  Dtna (100620061): dystrobrevin alpha [K26998]
  Sgce (100719995): epsilon-sarcoglycan [K27061]
  Sgcz (100727492): zeta-sarcoglycan [K27062]
  Ckm (100733577): creatine kinase M-type [K27382; EC 2.7.3.2]
  Flnc (100730013): filamin-C [K27393]
  Tmem43 (100723606): transmembrane protein 43 [K27488]
